MapMan bin: Amino acid metabolism > biosynthesis > shikimate family > phenylalanine and tyrosine > arogenate dehydratase (ADT)
Species: Aquilegia oxysepala
Database: MapMan bin assignment (PLAZA 5.0)
Identifier: 4.1.5.2.4
Parent bin: Amino acid metabolism > biosynthesis > shikimate family > phenylalanine and tyrosine

Genes assigned to this bin (5):
Aqoxy1G00935, Aqoxy1G02094, Aqoxy2G01239, Aqoxy4G01870, Aqoxy7G00450
